Organism: Agrobacterium tumefaciens. Proteins placed by automatic annotation (unreviewed entries).

Sub-pathway: phosphatidylethanolamine from CDP-diacylglycerol
Step 2 of 2: phosphatidylserine decarboxylase (EC 4.1.1.65). Genes: psd (RU07_18910, A0A0D0KJD9)
  a 1,2-diacyl-sn-glycero-3-phospho-L-serine + H(+) = a 1,2-diacyl-sn-glycero-3-phosphoethanolamine + CO2 [RHEA:20828]

Pathway: phosphatidylethanolamine biosynthesis (phospholipid metabolism) in Agrobacterium tumefaciens.
